# Benzoate degradation - Vibrio nigripulchritudo
KEGG pathway vni00362
Organism: Vibrio nigripulchritudo (Prokaryotes > Bacteria > other Gammaproteobacteria > Vibrio)
Projected from a reference pathway through KEGG orthologs, so not all of it need apply to this organism.
Class: Metabolism > Xenobiotics biodegradation and metabolism

## Reactions
Cyclohexane-1-carboxylate => trans-4-Hydroxycyclohexanecarboxylate. Cyclohexane-1-carboxylate + 2 Reduced ferredoxin + Oxygen + 2 H+ <=> trans-4-Hydroxycyclohexanecarboxylate + 2 Oxidized ferredoxin + H2O (R13327, EC 1.14.15.40). Catalysed by 3-phenylpropionate/trans-cinnamate dioxygenase ferredoxin reductase component: VIBNI_B2032; ferredoxin, 2Fe-2S: fdx (VIBNI_A2782).
2-Hydroxymuconate <=> gamma-Oxalocrotonate (R03966, EC 5.3.2.6). Catalysed by 4-oxalocrotonate tautomerase: VIBNI_A0987.
3-Oxoadipyl-CoA => Succinyl-CoA + Acetyl-CoA. Succinyl-CoA + Acetyl-CoA <=> CoA + 3-Oxoadipyl-CoA (R00829, EC 2.3.1.16). Catalysed by acetyl-CoA acyltransferase: fadA (VIBNI_A0031), fadI (VIBNI_A0765).
3,4-Dihydroxybenzoate => 3-Carboxy-cis,cis-muconate. 3,4-Dihydroxybenzoate + Oxygen <=> 3-Carboxy-cis,cis-muconate (R01631, EC 1.13.11.3). Catalysed by protocatechuate 3,4-dioxygenase, beta subunit: VIBNI_B0252.
3-Hydroxypimeloyl-CoA => 3-Oxopimeloyl-CoA. 3-Hydroxypimeloyl-CoA + NAD+ <=> 3-Oxopimeloyl-CoA + NADH + H+ (R05305, EC 1.1.1.35). Catalysed by 3-hydroxyacyl-CoA dehydrogenase / enoyl-CoA hydratase / 3-hydroxybutyryl-CoA epimerase: fadJ (VIBNI_A0766); 3-hydroxyacyl-CoA dehydrogenase / enoyl-CoA hydratase / 3-hydroxybutyryl-CoA epimerase / enoyl-CoA isomerase: fadB (VIBNI_A0032).
3-Oxopimeloyl-CoA => Glutaryl-CoA. 3-Oxopimeloyl-CoA + CoA <=> Glutaryl-CoA + Acetyl-CoA (R05586, EC 2.3.1.16). Catalysed by acetyl-CoA acyltransferase: fadA, fadI.
Crotonoyl-CoA => (S)-3-Hydroxybutanoyl-CoA. (S)-3-Hydroxybutanoyl-CoA <=> Crotonoyl-CoA + H2O (R03026, EC 4.2.1.17). Catalysed by 3-hydroxyacyl-CoA dehydrogenase / enoyl-CoA hydratase / 3-hydroxybutyryl-CoA epimerase: fadJ; 3-hydroxyacyl-CoA dehydrogenase / enoyl-CoA hydratase / 3-hydroxybutyryl-CoA epimerase / enoyl-CoA isomerase: fadB.
Acetoacetyl-CoA => Acetyl-CoA. 2 Acetyl-CoA <=> CoA + Acetoacetyl-CoA (R00238, EC 2.3.1.16, 2.3.1.9). Catalysed by acetyl-CoA C-acetyltransferase: phbA (VIBNI_A1234), phbA (VIBNI_B0465), phbA (VIBNI_B1306); acetyl-CoA acyltransferase: fadA, fadI.
Glutaconyl-1-CoA => Crotonoyl-CoA. Glutaconyl-1-CoA <=> Crotonoyl-CoA + CO2 (R03028, EC 1.3.8.6, 7.2.4.5). Catalysed by carboxybiotin decarboxylase: oadB2 (VIBNI_A0154).
